EMBL GEMs Actinoplanes awajinensis subsp mycoplanecinus NRRL B 16712: Glucan Metabolism
Organism: Actinoplanes awajinensis subsp mycoplanecinus NRRL B 16712
5 reactions and 4 genes.
The model file names no subsystems; reactions are grouped by the subsystem or pathway that their identifiers have in BiGG, VMH, KEGG or MetaCyc, so a group may be only a fragment of its pathway.

reaction | equation | compartment | EC | gene rule | PMID
GLS: Glucan hydrolysis by beta-1,4- and beta-1,3 glucosidase | 3 H2O + Beta-1,3/1,4-glucan (Barley, n=4, Glc beta1->3,4 Glc) => 4 D-Glucose | cytosol | - | WP_067691901.1 or WP_067693540.1 or WP_067705356.1 | -
GLS2: Glucan hydrolysis by beta-1,4- and beta-1,3 glucosidase | 5 H2O + Beta-1,3/1,4-glucan (Barley, n=6, Glc beta1->3,4 Glc) => 6 D-Glucose | cytosol | - | WP_067691901.1 or WP_067693540.1 or WP_067705356.1 | -
GLS2e: Glucan hydrolysis by beta-1,4- and beta-1,3 glucosidase | 249 H2O + Beta-1,3/1,4-glucan (Barley, n=1500, Glc beta1->3,4 Glc) => 250 Beta-1,3/1,4-glucan (Barley, n=6, Glc beta1->3,4 Glc) | extracellular space | - | WP_067705615.1 | -
GLS3e: Glucan hydrolysis by beta-1,4- and beta-1,3 glucosidase | 309 H2O + Beta-1,3/1,4-glucan (Barley, n=1500, Glc beta1->3,4 Glc) => 180 Beta-1,3/1,4-glucan (Barley, n=4, Glc beta1->3,4 Glc) + 130 Beta-1,3/1,4-glucan (Barley, n=6, Glc beta1->3,4 Glc) | extracellular space | - | WP_067705615.1 | -
GLSe: Glucan hydrolysis by beta-1,4- and beta-1,3 glucosidase | 374 H2O + Beta-1,3/1,4-glucan (Barley, n=1500, Glc beta1->3,4 Glc) => 375 Beta-1,3/1,4-glucan (Barley, n=4, Glc beta1->3,4 Glc) | extracellular space | - | WP_067705615.1 | -

Genes: WP_067691901.1, WP_067693540.1, WP_067705356.1, WP_067705615.1